L-histidine degradation into L-glutamate in Kouleothrix aurantiaca

Class: Amino-acid degradation. Proteins placed by automatic annotation (unreviewed entries).

Sub-pathway: N-formimidoyl-L-glutamate from L-histidine
Step 1 of 3: histidine ammonia-lyase (EC 4.3.1.3). Genes: SE17_33490 (A0A0P9D1K0)
  L-histidine = trans-urocanate + NH4(+) [RHEA:21232]
